Organism: Zostera marina
Source: MapMan bin assignment (PLAZA 5.0)

Genes assigned to this bin (1):
- Zosma04g25760

MapMan bin: RNA processing > ribonuclease activities > RNA-dependent RNase P complex > component RPP30/POP2
Identifier: 16.6.3.2
Parent bin: RNA processing > ribonuclease activities > RNA-dependent RNase P complex
